Organism: Buttiauxella agrestis ATCC 33320. Proteins placed by automatic annotation (unreviewed entries).

Sub-pathway: L-threonine from L-aspartate
Step 1 of 5: aspartate kinase (EC 2.7.2.4). Genes: GBAG_0202 (A0A085GLS7)
  L-aspartate + ATP = 4-phospho-L-aspartate + ADP [RHEA:23776]
Step 1 of 5: aspartate kinase (EC 2.7.2.4); homoserine dehydrogenase (EC 1.1.1.3). Genes: metL (GBAG_4289, A0A085FZD6), thrA (GBAG_3522, A0A085G2C0)
  L-aspartate + ATP = 4-phospho-L-aspartate + ADP [RHEA:23776]
  L-homoserine + NAD(+) = L-aspartate 4-semialdehyde + NADH + H(+) [RHEA:15757]
  L-homoserine + NADP(+) = L-aspartate 4-semialdehyde + NADPH + H(+) [RHEA:15761]
Step 2 of 5: aspartate-semialdehyde dehydrogenase (EC 1.2.1.11). Genes: asd (GBAG_3867, A0A085G090)
  L-aspartate 4-semialdehyde + phosphate + NADP(+) = 4-phospho-L-aspartate + NADPH + H(+) [RHEA:24284]
Step 4 of 5: homoserine kinase (EC 2.7.1.39). Genes: thrB (GBAG_3521, A0A085G2B9)
  L-homoserine + ATP = O-phospho-L-homoserine + ADP + H(+) [RHEA:13985]
Step 5 of 5: threonine synthase (EC 4.2.3.1). Genes: thrC (GBAG_3520, A0A085G2B8)
  O-phospho-L-homoserine + H2O = L-threonine + phosphate [RHEA:10840]

Pathway: L-threonine biosynthesis (amino-acid biosynthesis) in Buttiauxella agrestis ATCC 33320.
